One subsystem of EMBL GEMs Sulfitobacter guttiformis KCTC 32187, a genome-scale metabolic model of Sulfitobacter guttiformis KCTC 32187: 108 reactions and 17 genes.
The model file names no subsystems; reactions are grouped by the subsystem or pathway that their identifiers have in BiGG, VMH, KEGG or MetaCyc, so a group may be only a fragment of its pathway.

1. Acyl-(acyl carrier protein):phosphate acyltransferase (C12:0)
   Dodecanoyl-ACP (n-C12:0ACP) + H+ + Phosphate -> Acyl carrier protein + Dodecanoly-phosphate (n-C12:0)  (cytosol)
   Genes: WP_025062499.1 or (WP_005852881.1 and WP_025062499.1)

2. Acyl-phosphate:glycerol-3-phosphate acyltransferase (C12:0)
   Dodecanoly-phosphate (n-C12:0) + Glycerol 3-phosphate -> 1-dodecanoyl-sn-glycerol 3-phosphate + H+ + Phosphate  (cytosol)
   Genes: WP_025063358.1

3. 1-tetradecanoyl-sn-glycerol 3-phosphate O-acyltransferase (n-C12:0), EC 2.3.1.51
   1-dodecanoyl-sn-glycerol 3-phosphate + Dodecanoyl-ACP (n-C12:0ACP) -> Acyl carrier protein + 1,2-didodecanoyl-sn-glycerol 3-phosphate  (cytosol)

4. CDP-diacylglycerol synthetase (n-C12:0), EC 2.7.7.41
   CTP + H+ + 1,2-didodecanoyl-sn-glycerol 3-phosphate -> CDP-1,2-didodecanoylglycerol + Diphosphate  (cytosol)
   Genes: WP_025062002.1

5. Phosphatidylglycerol synthase (n-C12:0), EC 2.7.8.5
   CDP-1,2-didodecanoylglycerol + Glycerol 3-phosphate -> CMP + H+ + Phosphatidylglycerophosphate (didodecanoyl, n-C12:0)  (cytosol)
   Genes: WP_025063371.1

6. Phosphatidylglycerol phosphate phosphatase (n-C14:0), EC 3.1.3.27
   H2O + Phosphatidylglycerophosphate (didodecanoyl, n-C12:0) -> Phosphatidylglycerol (didodecanoyl, n-C12:0) + Phosphate  (cytosol)
   Genes: WP_025062048.1

7. Acyl-(acyl carrier protein):phosphate acyltransferase (C14:0)
   H+ + Myristoyl-ACP (n-C14:0ACP) + Phosphate -> Acyl carrier protein + Tetradecanoyl-phosphate (n-C14:0)  (cytosol)
   Genes: WP_025062499.1 or (WP_005852881.1 and WP_025062499.1)

8. Acyl-phosphate:glycerol-3-phosphate acyltransferase (C14:0)
   Glycerol 3-phosphate + Tetradecanoyl-phosphate (n-C14:0) -> 1-tetradecanoyl-sn-glycerol 3-phosphate + H+ + Phosphate  (cytosol)
   Genes: WP_025063358.1

9. 1-tetradecanoyl-sn-glycerol 3-phosphate O-acyltransferase (n-C14:0), EC 2.3.1.51
   1-tetradecanoyl-sn-glycerol 3-phosphate + Myristoyl-ACP (n-C14:0ACP) -> Acyl carrier protein + 1,2-ditetradecanoyl-sn-glycerol 3-phosphate  (cytosol)

10. CDP-diacylglycerol synthetase (n-C14:0), EC 2.7.7.41
   CTP + H+ + 1,2-ditetradecanoyl-sn-glycerol 3-phosphate -> CDP-1,2-ditetradecanoylglycerol + Diphosphate  (cytosol)
   Genes: WP_025062002.1

11. Phosphatidylglycerol synthase (n-C14:0)
   CDP-1,2-ditetradecanoylglycerol + Glycerol 3-phosphate -> CMP + H+ + Phosphatidylglycerophosphate (ditetradecanoyl, n-C14:0)  (cytosol)
   Genes: WP_025063371.1

12. Phosphatidylglycerol phosphate phosphatase (n-C14:0)
   H2O + Phosphatidylglycerophosphate (ditetradecanoyl, n-C14:0) -> Phosphatidylglycerol (ditetradecanoyl, n-C14:0) + Phosphate  (cytosol)
   Genes: WP_025062048.1

13. Acyl-(acyl carrier protein):phosphate acyltransferase (C14:1)
   H+ + Phosphate + Cis-tetradec-7-enoyl-[acyl-carrier protein] (n-C14:1) -> Acyl carrier protein + Tetradecanoyl-phosphate (n-C14:1)  (cytosol)
   Genes: WP_025062499.1 or (WP_005852881.1 and WP_025062499.1)

14. Acyl-phosphate:glycerol-3-phosphate acyltransferase (C14:1)
   Glycerol 3-phosphate + Tetradecanoyl-phosphate (n-C14:1) -> 1-tetradec-7-enoyl-sn-glycerol 3-phosphate + H+ + Phosphate  (cytosol)
   Genes: WP_025063358.1

15. 1-tetradec-7-enoyl-sn-glycerol 3-phosphate O-acyltransferase (n-C14:1), EC 2.3.1.51
   1-tetradec-7-enoyl-sn-glycerol 3-phosphate + Cis-tetradec-7-enoyl-[acyl-carrier protein] (n-C14:1) -> Acyl carrier protein + 1,2-ditetradec-7-enoyl-sn-glycerol 3-phosphate  (cytosol)

16. CDP-diacylglycerol synthetase (n-C14:1), EC 2.7.7.41
   CTP + H+ + 1,2-ditetradec-7-enoyl-sn-glycerol 3-phosphate -> CDP-1,2-ditetradec-7-enoylglycerol + Diphosphate  (cytosol)
   Genes: WP_025062002.1

17. Phosphatidylglycerol synthase (n-C14:1)
   CDP-1,2-ditetradec-7-enoylglycerol + Glycerol 3-phosphate -> CMP + H+ + Phosphatidylglycerophosphate (ditetradec-7-enoyl, n-C14:1)  (cytosol)
   Genes: WP_025063371.1

18. Phosphatidylglycerol phosphate phosphatase (n-C14:1)
   H2O + Phosphatidylglycerophosphate (ditetradec-7-enoyl, n-C14:1) -> Phosphatidylglycerol (ditetradec-7-enoyl, n-C14:1) + Phosphate  (cytosol)
   Genes: WP_025062048.1

19. Acyl-(acyl carrier protein):phosphate acyltransferase (C16:0)
   H+ + Palmitoyl-ACP (n-C16:0ACP) + Phosphate -> Acyl carrier protein + Hexadecanoyl-phosphate (n-C16:0)  (cytosol)
   Genes: WP_025062499.1 or (WP_005852881.1 and WP_025062499.1)

20. Acyl-phosphate:glycerol-3-phosphate acyltransferase (C16:0)
   Glycerol 3-phosphate + Hexadecanoyl-phosphate (n-C16:0) -> 1-hexadecanoyl-sn-glycerol 3-phosphate + H+ + Phosphate  (cytosol)
   Genes: WP_025063358.1

21. 1-hexadecanoyl-sn-glycerol 3-phosphate O-acyltransferase (n-C16:0), EC 2.3.1.51
   1-hexadecanoyl-sn-glycerol 3-phosphate + Palmitoyl-ACP (n-C16:0ACP) -> Acyl carrier protein + 1,2-dihexadecanoyl-sn-glycerol 3-phosphate  (cytosol)

22. CDP-diacylglycerol synthetase (n-C16:0), EC 2.7.7.41
   CTP + H+ + 1,2-dihexadecanoyl-sn-glycerol 3-phosphate -> CDP-1,2-dihexadecanoylglycerol + Diphosphate  (cytosol)
   Genes: WP_025062002.1

23. Phosphatidylglycerol synthase (n-C16:0), EC 2.7.8.5
   CDP-1,2-dihexadecanoylglycerol + Glycerol 3-phosphate -> CMP + H+ + Phosphatidylglycerophosphate (dihexadecanoyl, n-C16:0)  (cytosol)
   Genes: WP_025063371.1

24. Phosphatidylglycerol phosphate phosphatase (n-C16:0), EC 3.1.3.27
   H2O + Phosphatidylglycerophosphate (dihexadecanoyl, n-C16:0) -> Phosphatidylglycerol (dihexadecanoyl, n-C16:0) + Phosphate  (cytosol)
   Genes: WP_025062048.1

25. Phosphatidylserine syntase (n-C16:0), EC 2.7.8.8
   CDP-1,2-dihexadecanoylglycerol + L-Serine -> CMP + H+ + Phosphatidylserine (dihexadecanoyl, n-C16:0)  (cytosol)
   Genes: WP_025062453.1

26. Phosphatidylserine decarboxylase (n-C16:0), EC 4.1.1.65
   H+ + Phosphatidylserine (dihexadecanoyl, n-C16:0) -> CO2 + Phosphatidylethanolamine (dihexadecanoyl, n-C16:0)  (cytosol)
   Genes: WP_025062452.1

27. Acyl-(acyl carrier protein):phosphate acyltransferase (C16:1)
   H+ + Cis-hexadec-9-enoyl-[acyl-carrier protein] (n-C16:1) + Phosphate -> Acyl carrier protein + Hexadecanoyl-phosphate (n-C16:1)  (cytosol)
   Genes: WP_025062499.1 or (WP_005852881.1 and WP_025062499.1)

28. Acyl-phosphate:glycerol-3-phosphate acyltransferase (C16:1)
   Glycerol 3-phosphate + Hexadecanoyl-phosphate (n-C16:1) -> 1-hexadec-9-enoyl-sn-glycerol 3-phosphate + H+ + Phosphate  (cytosol)
   Genes: WP_025063358.1

29. 1-hexadec-7-enoyl-sn-glycerol 3-phosphate O-acyltransferase (n-C16:1), EC 2.3.1.51
   1-hexadec-9-enoyl-sn-glycerol 3-phosphate + Cis-hexadec-9-enoyl-[acyl-carrier protein] (n-C16:1) -> Acyl carrier protein + 1,2-dihexadec-9-enoyl-sn-glycerol 3-phosphate  (cytosol)

30. CDP-diacylglycerol synthetase (n-C16:1), EC 2.7.7.41
   CTP + H+ + 1,2-dihexadec-9-enoyl-sn-glycerol 3-phosphate -> CDP-1,2-dihexadec-9-enoylglycerol + Diphosphate  (cytosol)
   Genes: WP_025062002.1

31. Phosphatidylglycerol synthase (n-C16:1), EC 2.7.8.5
   CDP-1,2-dihexadec-9-enoylglycerol + Glycerol 3-phosphate -> CMP + H+ + Phosphatidylglycerophosphate (dihexadec-9-enoyl, n-C16:1)  (cytosol)
   Genes: WP_025063371.1

32. Phosphatidylglycerol phosphate phosphatase (n-C16:1), EC 3.1.3.27
   H2O + Phosphatidylglycerophosphate (dihexadec-9-enoyl, n-C16:1) -> Phosphatidylglycerol (dihexadec-9-enoyl, n-C16:1) + Phosphate  (cytosol)
   Genes: WP_025062048.1

33. Acyl-(acyl carrier protein):phosphate acyltransferase (C18:0)
   H+ + Octadecanoyl-ACP (n-C18:0ACP) + Phosphate -> Acyl carrier protein + Octadecanoyl-phosphate (n-C18:0)  (cytosol)
   Genes: WP_025062499.1 or (WP_005852881.1 and WP_025062499.1)

34. Acyl-phosphate:glycerol-3-phosphate acyltransferase (C18:0)
   Glycerol 3-phosphate + Octadecanoyl-phosphate (n-C18:0) -> 1-octadecanoyl-sn-glycerol 3-phosphate + H+ + Phosphate  (cytosol)
   Genes: WP_025063358.1

35. 1-octadecanoyl-sn-glycerol 3-phosphate O-acyltransferase (n-C18:0), EC 2.3.1.51
   1-octadecanoyl-sn-glycerol 3-phosphate + Octadecanoyl-ACP (n-C18:0ACP) -> Acyl carrier protein + 1,2-dioctadecanoyl-sn-glycerol 3-phosphate  (cytosol)

36. CDP-diacylglycerol synthetase (n-C18:0), EC 2.7.7.41
   CTP + H+ + 1,2-dioctadecanoyl-sn-glycerol 3-phosphate -> CDP-1,2-dioctadecanoylglycerol + Diphosphate  (cytosol)
   Genes: WP_025062002.1

37. Phosphatidylglycerol synthase (n-C18:0), EC 2.7.8.5
   CDP-1,2-dioctadecanoylglycerol + Glycerol 3-phosphate -> CMP + H+ + Phosphatidylglycerophosphate (dioctadecanoyl, n-C18:0)  (cytosol)
   Genes: WP_025063371.1

38. Phosphatidylglycerol phosphate phosphatase (n-C18:0), EC 3.1.3.27
   H2O + Phosphatidylglycerophosphate (dioctadecanoyl, n-C18:0) -> Phosphatidylglycerol (dioctadecanoyl, n-C18:0) + Phosphate  (cytosol)
   Genes: WP_025062048.1

39. Phosphatidylserine syntase (n-C18:0), EC 2.7.8.8
   CDP-1,2-dioctadecanoylglycerol + L-Serine -> CMP + H+ + Phosphatidylserine (dioctadecanoyl, n-C18:0)  (cytosol)
   Genes: WP_025062453.1

40. Phosphatidylserine decarboxylase (n-C18:0), EC 4.1.1.65
   H+ + Phosphatidylserine (dioctadecanoyl, n-C18:0) -> CO2 + Phosphatidylethanolamine (dioctadecanoyl, n-C18:0)  (cytosol)
   Genes: WP_025062452.1

41. Acyl-(acyl carrier protein):phosphate acyltransferase (C18:1)
   H+ + Cis-octadec-11-enoyl-[acyl-carrier protein] (n-C18:1) + Phosphate -> Acyl carrier protein + Octadecanoyl-phosphate (n-C18:1)  (cytosol)
   Genes: WP_025062499.1 or (WP_005852881.1 and WP_025062499.1)

42. Acyl-phosphate:glycerol-3-phosphate acyltransferase (C18:1)
   Glycerol 3-phosphate + Octadecanoyl-phosphate (n-C18:1) -> 1-octadec-11-enoyl-sn-glycerol 3-phosphate + H+ + Phosphate  (cytosol)
   Genes: WP_025063358.1

43. 1-octadec-7-enoyl-sn-glycerol 3-phosphate O-acyltransferase (n-C18:1), EC 2.3.1.51
   1-octadec-11-enoyl-sn-glycerol 3-phosphate + Cis-octadec-11-enoyl-[acyl-carrier protein] (n-C18:1) -> Acyl carrier protein + 1,2-dioctadec-11-enoyl-sn-glycerol 3-phosphate  (cytosol)

44. CDP-diacylglycerol synthetase (n-C18:1), EC 2.7.7.41
   CTP + H+ + 1,2-dioctadec-11-enoyl-sn-glycerol 3-phosphate -> CDP-1,2-dioctadec-11-enoylglycerol + Diphosphate  (cytosol)
   Genes: WP_025062002.1

45. Phosphatidylglycerol synthase (n-C18:1), EC 2.7.8.5
   CDP-1,2-dioctadec-11-enoylglycerol + Glycerol 3-phosphate -> CMP + H+ + Phosphatidylglycerophosphate (dioctadec-11-enoyl, n-C18:1)  (cytosol)
   Genes: WP_025063371.1

46. Phosphatidylglycerol phosphate phosphatase (n-C18:1), EC 3.1.3.27
   H2O + Phosphatidylglycerophosphate (dioctadec-11-enoyl, n-C18:1) -> Phosphatidylglycerol (dioctadec-11-enoyl, n-C18:1) + Phosphate  (cytosol)
   Genes: WP_025062048.1

47. Aldose reductase (acetol)
   Acetol + H+ + NADH -> (R)-Propane-1,2-diol + NAD+  (cytosol)

48. Glycerophosphodiester phosphodiesterase (Glycerophosphoglycerol), EC 3.1.4.46
   Glycerophosphoglycerol + H2O -> Glycerol + Glycerol 3-phosphate + H+  (cytosol)
   Genes: WP_025062282.1 or WP_025063681.1

49. Glycerol-3-phosphate acyltransferase (C12:0), EC 2.3.1.15
   Dodecanoyl-ACP (n-C12:0ACP) + Glycerol 3-phosphate -> 1-dodecanoyl-sn-glycerol 3-phosphate + Acyl carrier protein  (cytosol)
   Genes: WP_025061218.1

50. Glycerol-3-phosphate acyltransferase (C14:0), EC 2.3.1.15
   Glycerol 3-phosphate + Myristoyl-ACP (n-C14:0ACP) -> 1-tetradecanoyl-sn-glycerol 3-phosphate + Acyl carrier protein  (cytosol)
   Genes: WP_025061218.1

51. Glycerol-3-phosphate acyltransferase (C14:1), EC 2.3.1.15
   Glycerol 3-phosphate + Cis-tetradec-7-enoyl-[acyl-carrier protein] (n-C14:1) -> 1-tetradec-7-enoyl-sn-glycerol 3-phosphate + Acyl carrier protein  (cytosol)
   Genes: WP_025061218.1

52. Glycerol-3-phosphate acyltransferase (C16:0), EC 2.3.1.15
   Glycerol 3-phosphate + Palmitoyl-ACP (n-C16:0ACP) -> 1-hexadecanoyl-sn-glycerol 3-phosphate + Acyl carrier protein  (cytosol)
   Genes: WP_025061218.1

53. Glycerol-3-phosphate acyltransferase (C16:1), EC 2.3.1.15
   Glycerol 3-phosphate + Cis-hexadec-9-enoyl-[acyl-carrier protein] (n-C16:1) -> 1-hexadec-9-enoyl-sn-glycerol 3-phosphate + Acyl carrier protein  (cytosol)
   Genes: WP_025061218.1

54. Glycerol-3-phosphate acyltransferase (C18:0), EC 2.3.1.15
   Glycerol 3-phosphate + Octadecanoyl-ACP (n-C18:0ACP) -> 1-octadecanoyl-sn-glycerol 3-phosphate + Acyl carrier protein  (cytosol)
   Genes: WP_025061218.1

55. Glycerol-3-phosphate acyltransferase (C18:1), EC 2.3.1.15
   Glycerol 3-phosphate + Cis-octadec-11-enoyl-[acyl-carrier protein] (n-C18:1) -> 1-octadec-11-enoyl-sn-glycerol 3-phosphate + Acyl carrier protein  (cytosol)
   Genes: WP_025061218.1

56. Glycerol-3-phosphate dehydrogenase (NAD), EC 1.1.1.94
   Glycerol 3-phosphate + NAD+ <-> Dihydroxyacetone phosphate + H+ + NADH  (cytosol)
   Genes: WP_025061136.1 or WP_025063986.1

57. Glycerol-3-phosphate dehydrogenase (NADP), EC 1.1.1.94
   Dihydroxyacetone phosphate + H+ + NADPH -> Glycerol 3-phosphate + NADP+  (cytosol)
   Genes: WP_025063986.1

58. Lysophospholipase L2 (2-acylglycerophosphotidate, n-C12:0), EC 3.1.1.5
   2-dodecanoyl-sn-glycerol 3-phosphate + H2O -> Dodecanoate (n-C12:0) + Glycerol 3-phosphate + 2 H+  (cytosol)
   Genes: WP_025062787.1

59. 2-acyl-glycerophospho-ethanolamine acyltransferase (n-C12:0)
   2-Acyl-sn-glycero-3-phosphoethanolamine (n-C12:0) + ATP + Dodecanoate (n-C12:0) -> AMP + Phosphatidylethanolamine (didodecanoyl, n-C12:0) + Diphosphate  (cytosol)
   Genes: WP_025063804.1

60. Lysophospholipase L2 (2-acylglycerophosphotidate, n-C14:0), EC 3.1.1.5
   2-tetradecanoyl-sn-glycerol 3-phosphate + H2O -> Glycerol 3-phosphate + 2 H+ + Tetradecanoate (n-C14:0)  (cytosol)
   Genes: WP_025062787.1

61. 2-acyl-glycerophospho-ethanolamine acyltransferase (n-C14:0)
   2-Acyl-sn-glycero-3-phosphoethanolamine (n-C14:0) + ATP + Tetradecanoate (n-C14:0) -> AMP + Phosphatidylethanolamine (ditetradecanoyl, n-C14:0) + Diphosphate  (cytosol)
   Genes: WP_025063804.1

62. Lysophospholipase L2 (2-acylglycerophosphotidate, n-C14:1), EC 3.1.1.5
   2-tetradec-7-enoyl-sn-glycerol 3-phosphate + H2O -> Glycerol 3-phosphate + 2 H+ + Tetradecenoate (n-C14:1)  (cytosol)
   Genes: WP_025062787.1

63. 2-acyl-glycerophospho-ethanolamine acyltransferase (n-C14:1)
   2-Acyl-sn-glycero-3-phosphoethanolamine (n-C14:1) + ATP + Tetradecenoate (n-C14:1) -> AMP + Phosphatidylethanolamine (ditetradec-7-enoyl, n-C14:1) + Diphosphate  (cytosol)
   Genes: WP_025063804.1

64. Lysophospholipase L2 (2-acylglycerophosphotidate, n-C16:0), EC 3.1.1.5
   2-hexadecanoyl-sn-glycerol 3-phosphate + H2O -> Glycerol 3-phosphate + 2 H+ + Hexadecanoate (n-C16:0)  (cytosol)
   Genes: WP_025062787.1

65. Lysophospholipase L2 (2-acylglycerophosphotidate, n-C16:1)
   2-hexadec-9-enoyl-sn-glycerol 3-phosphate + H2O -> Glycerol 3-phosphate + 2 H+ + Hexadecenoate (n-C16:1)  (cytosol)
   Genes: WP_025062787.1

66. 2-acyl-glycerophospho-ethanolamine acyltransferase (n-C16:1)
   2-Acyl-sn-glycero-3-phosphoethanolamine (n-C16:1) + ATP + Hexadecenoate (n-C16:1) -> AMP + Phosphatidylethanolamine (dihexadec-9enoyl, n-C16:1) + Diphosphate  (cytosol)
   Genes: WP_025063804.1

67. Lysophospholipase L2 (2-acylglycerophosphotidate, n-C18:0), EC 3.1.1.5
   2-octadecanoyl-sn-glycerol 3-phosphate + H2O -> Glycerol 3-phosphate + 2 H+ + Octadecanoate (n-C18:0)  (cytosol)
   Genes: WP_025062787.1

68. Lysophospholipase L2 (2-acylglycerophosphotidate, n-C18:1)
   2-octadec-11-enoyl-sn-glycerol 3-phosphate + H2O -> Glycerol 3-phosphate + 2 H+ + Octadecenoate (n-C18:1)  (cytosol)
   Genes: WP_025062787.1

69. 2-acyl-glycerophospho-ethanolamine acyltransferase (n-C18:1)
   2-Acyl-sn-glycero-3-phosphoethanolamine (n-C18:1) + ATP + Octadecenoate (n-C18:1) -> AMP + Phosphatidylethanolamine (dioctadec-11-enoyl, n-C18:1) + Diphosphate  (cytosol)
   Genes: WP_025063804.1

70. Lysophospholipase L2 (2-acylglycerophosphoethanolamine, n-C18:0), EC 3.1.1.5
   2-Acyl-sn-glycero-3-phosphoethanolamine (n-C18:0) + H2O -> Sn-Glycero-3-phosphoethanolamine + H+ + Octadecanoate (n-C18:0)  (cytosol)
   Genes: WP_025062787.1

71. Glycerophosphodiester phosphodiesterase (Glycerophosphoethanolamine), EC 3.1.4.46
   Sn-Glycero-3-phosphoethanolamine + H2O -> Ethanolamine + Glycerol 3-phosphate + H+  (cytosol)
   Genes: WP_025061920.1 or WP_025062282.1 or WP_025063681.1

72. Phosphatidylglycerol phosphate phosphatase (periplasm, n-C14:0), EC 3.1.3.27
   H2O + Phosphatidylglycerophosphate (didodecanoyl, n-C12:0) -> Phosphatidylglycerol (didodecanoyl, n-C12:0) + Phosphate  (periplasm)
   Genes: WP_025062048.1

73. Phospholipase A2 (phosphatidylglycerol, n-C12:0) (periplasm)
   H2O + Phosphatidylglycerol (didodecanoyl, n-C12:0) -> 1-Acyl-sn-glycero-3-phosphoglycerol (n-C12:0) + Dodecanoate (n-C12:0) + H+  (periplasm)

74. Lysophospholipase L1 (2-acylglycerophosphoglycerol, n-C12:0) (periplasm)
   1-Acyl-sn-glycero-3-phosphoglycerol (n-C12:0) + H2O -> Dodecanoate (n-C12:0) + Glycerophosphoglycerol + H+  (periplasm)
   Genes: WP_025064369.1

75. Phosphatidylglycerol phosphate phosphatase (periplasm, n-C14:0)
   H2O + Phosphatidylglycerophosphate (ditetradecanoyl, n-C14:0) -> Phosphatidylglycerol (ditetradecanoyl, n-C14:0) + Phosphate  (periplasm)
   Genes: WP_025062048.1

76. Phospholipase A2 (phosphatidylglycerol, n-C14:0) (periplasm)
   H2O + Phosphatidylglycerol (ditetradecanoyl, n-C14:0) -> 1-Acyl-sn-glycero-3-phosphoglycerol (n-C14:0) + H+ + Tetradecanoate (n-C14:0)  (periplasm)

77. Lysophospholipase L1 (2-acylglycerophosphoglycerol, n-C14:0) (periplasm)
   1-Acyl-sn-glycero-3-phosphoglycerol (n-C14:0) + H2O -> Glycerophosphoglycerol + H+ + Tetradecanoate (n-C14:0)  (periplasm)
   Genes: WP_025064369.1

78. Phosphatidylglycerol phosphate phosphatase (periplasm, n-C14:1)
   H2O + Phosphatidylglycerophosphate (ditetradec-7-enoyl, n-C14:1) -> Phosphatidylglycerol (ditetradec-7-enoyl, n-C14:1) + Phosphate  (periplasm)
   Genes: WP_025062048.1

79. Phospholipase A2 (phosphatidylglycerol, n-C14:1) (periplasm)
   H2O + Phosphatidylglycerol (ditetradec-7-enoyl, n-C14:1) -> 1-Acyl-sn-glycero-3-phosphoglycerol (n-C14:1) + H+ + Tetradecenoate (n-C14:1)  (periplasm)

80. Lysophospholipase L1 (2-acylglycerophosphoglycerol, n-C14:1) (periplasm)
   1-Acyl-sn-glycero-3-phosphoglycerol (n-C14:1) + H2O -> Glycerophosphoglycerol + H+ + Tetradecenoate (n-C14:1)  (periplasm)
   Genes: WP_025064369.1

81. Phosphatidylglycerol phosphate phosphatase (periplasm, n-C16:0), EC 3.1.3.27
   H2O + Phosphatidylglycerophosphate (dihexadecanoyl, n-C16:0) -> Phosphatidylglycerol (dihexadecanoyl, n-C16:0) + Phosphate  (periplasm)
   Genes: WP_025062048.1

82. Phospholipase A2 (phosphatidylglycerol, n-C16:0) (periplasm)
   H2O + Phosphatidylglycerol (dihexadecanoyl, n-C16:0) -> 1-Acyl-sn-glycero-3-phosphoglycerol (n-C16:0) + H+ + Hexadecanoate (n-C16:0)  (periplasm)

83. Lysophospholipase L1 (2-acylglycerophosphoglycerol, n-C16:0) (periplasm)
   1-Acyl-sn-glycero-3-phosphoglycerol (n-C16:0) + H2O -> Glycerophosphoglycerol + H+ + Hexadecanoate (n-C16:0)  (periplasm)
   Genes: WP_025064369.1

84. Phosphatidylglycerol phosphate phosphatase (periplasm, n-C16:1), EC 3.1.3.27
   H2O + Phosphatidylglycerophosphate (dihexadec-9-enoyl, n-C16:1) -> Phosphatidylglycerol (dihexadec-9-enoyl, n-C16:1) + Phosphate  (periplasm)
   Genes: WP_025062048.1

85. Phospholipase A2 (phosphatidylglycerol, n-C16:1) (periplasm)
   H2O + Phosphatidylglycerol (dihexadec-9-enoyl, n-C16:1) -> 1-Acyl-sn-glycero-3-phosphoglycerol (n-C16:1) + H+ + Hexadecenoate (n-C16:1)  (periplasm)

86. Lysophospholipase L1 (2-acylglycerophosphoglycerol, n-C16:1) (periplasm)
   1-Acyl-sn-glycero-3-phosphoglycerol (n-C16:1) + H2O -> Glycerophosphoglycerol + H+ + Hexadecenoate (n-C16:1)  (periplasm)
   Genes: WP_025064369.1

87. Phosphatidylglycerol phosphate phosphatase (periplasm, n-C18:0), EC 3.1.3.27
   H2O + Phosphatidylglycerophosphate (dioctadecanoyl, n-C18:0) -> Phosphatidylglycerol (dioctadecanoyl, n-C18:0) + Phosphate  (periplasm)
   Genes: WP_025062048.1

88. Phospholipase A2 (phosphatidylglycerol, n-C18:0) (periplasm)
   H2O + Phosphatidylglycerol (dioctadecanoyl, n-C18:0) -> 1-Acyl-sn-glycero-3-phosphoglycerol (n-C18:0) + H+ + Octadecanoate (n-C18:0)  (periplasm)

89. Lysophospholipase L1 (2-acylglycerophosphoglycerol, n-C18:0) (periplasm)
   1-Acyl-sn-glycero-3-phosphoglycerol (n-C18:0) + H2O -> Glycerophosphoglycerol + H+ + Octadecanoate (n-C18:0)  (periplasm)
   Genes: WP_025064369.1

90. Phosphatidylglycerol phosphate phosphatase (periplasm, n-C18:1), EC 3.1.3.27
   H2O + Phosphatidylglycerophosphate (dioctadec-11-enoyl, n-C18:1) -> Phosphatidylglycerol (dioctadec-11-enoyl, n-C18:1) + Phosphate  (periplasm)
   Genes: WP_025062048.1

91. Phospholipase A2 (phosphatidylglycerol, n-C18:1) (periplasm)
   H2O + Phosphatidylglycerol (dioctadec-11-enoyl, n-C18:1) -> 1-Acyl-sn-glycero-3-phosphoglycerol (n-C18:1) + H+ + Octadecenoate (n-C18:1)  (periplasm)

92. Lysophospholipase L1 (2-acylglycerophosphoglycerol, n-C18:1) (periplasm)
   1-Acyl-sn-glycero-3-phosphoglycerol (n-C18:1) + H2O -> Glycerophosphoglycerol + H+ + Octadecenoate (n-C18:1)  (periplasm)
   Genes: WP_025064369.1

93. Phospholipase A1 (phosphatidate, n-C12:0) (periplasm), EC 3.1.1.32
   H2O + 1,2-didodecanoyl-sn-glycerol 3-phosphate -> 2-dodecanoyl-sn-glycerol 3-phosphate + Dodecanoate (n-C12:0)  (periplasm)

94. Phospholipase A1 (phosphatidate, n-C14:0) (periplasm), EC 3.1.1.32
   H2O + 1,2-ditetradecanoyl-sn-glycerol 3-phosphate -> 2-tetradecanoyl-sn-glycerol 3-phosphate + Tetradecanoate (n-C14:0)  (periplasm)

95. Phospholipase A1 (phosphatidate, n-C14:1) (periplasm), EC 3.1.1.32
   H2O + 1,2-ditetradec-7-enoyl-sn-glycerol 3-phosphate -> 2-tetradec-7-enoyl-sn-glycerol 3-phosphate + Tetradecenoate (n-C14:1)  (periplasm)

96. Phospholipase A1 (phosphatidate, n-C16:0) (periplasm), EC 3.1.1.32
   H2O + 1,2-dihexadecanoyl-sn-glycerol 3-phosphate -> 2-hexadecanoyl-sn-glycerol 3-phosphate + Hexadecanoate (n-C16:0)  (periplasm)

97. Phospholipase A1 (phosphatidate, n-C16:1) (periplasm)
   H2O + 1,2-dihexadec-9-enoyl-sn-glycerol 3-phosphate -> 2-hexadec-9-enoyl-sn-glycerol 3-phosphate + Hexadecenoate (n-C16:1)  (periplasm)

98. Phospholipase A1 (phosphatidate, n-C18:0) (periplasm), EC 3.1.1.32
   H2O + 1,2-dioctadecanoyl-sn-glycerol 3-phosphate -> 2-octadecanoyl-sn-glycerol 3-phosphate + Octadecanoate (n-C18:0)  (periplasm)

99. Phospholipase A1 (phosphatidate, n-C18:1) (periplasm)
   H2O + 1,2-dioctadec-11-enoyl-sn-glycerol 3-phosphate -> 2-octadec-11-enoyl-sn-glycerol 3-phosphate + Octadecenoate (n-C18:1)  (periplasm)

100. Phospholipase A1 (phosphatidylethanolamine, n-C12:0) (periplasm)
   H2O + Phosphatidylethanolamine (didodecanoyl, n-C12:0) -> 2-Acyl-sn-glycero-3-phosphoethanolamine (n-C12:0) + Dodecanoate (n-C12:0) + H+  (periplasm)

101. Phospholipase A1 (phosphatidylethanolamine, n-C14:0) (periplasm)
   H2O + Phosphatidylethanolamine (ditetradecanoyl, n-C14:0) -> 2-Acyl-sn-glycero-3-phosphoethanolamine (n-C14:0) + H+ + Tetradecanoate (n-C14:0)  (periplasm)

102. Phospholipase A1 (phosphatidylethanolamine, n-C14:1) (periplasm)
   H2O + Phosphatidylethanolamine (ditetradec-7-enoyl, n-C14:1) -> 2-Acyl-sn-glycero-3-phosphoethanolamine (n-C14:1) + H+ + Tetradecenoate (n-C14:1)  (periplasm)

103. Phospholipase A1 (phosphatidylethanolamine, n-C16:1) (periplasm)
   H2O + Phosphatidylethanolamine (dihexadec-9enoyl, n-C16:1) -> 2-Acyl-sn-glycero-3-phosphoethanolamine (n-C16:1) + H+ + Hexadecenoate (n-C16:1)  (periplasm)

104. Phospholipase A1 (phosphatidylethanolamine, n-C18:0) (periplasm), EC 3.1.1.32
   H2O + Phosphatidylethanolamine (dioctadecanoyl, n-C18:0) -> 2-Acyl-sn-glycero-3-phosphoethanolamine (n-C18:0) + H+ + Octadecanoate (n-C18:0)  (periplasm)

105. Phospholipase A1 (phosphatidylethanolamine, n-C18:1) (periplasm)
   H2O + Phosphatidylethanolamine (dioctadec-11-enoyl, n-C18:1) -> 2-Acyl-sn-glycero-3-phosphoethanolamine (n-C18:1) + H+ + Octadecenoate (n-C18:1)  (periplasm)

106. Phospholipase A2 (phosphatidylethanolamine, n-C16:0) (periplasm)
   H2O + Phosphatidylethanolamine (dihexadecanoyl, n-C16:0) -> 1-Acyl-sn-glycero-3-phosphoethanolamine (n-C16:0) + H+ + Hexadecanoate (n-C16:0)  (periplasm)

107. Lysophospholipase L1 (2-acylglycerophosphoethanolamine, n-C16:0) (periplasm)
   1-Acyl-sn-glycero-3-phosphoethanolamine (n-C16:0) + H2O -> Sn-Glycero-3-phosphoethanolamine + H+ + Hexadecanoate (n-C16:0)  (periplasm)
   Genes: WP_025064369.1

108. Sulfite reductase
   5 H+ + 3 NADH + Sulfite -> 3 H2O + Hydrogen sulfide + 3 NAD+  (cytosol)

Genes: WP_025063804.1, WP_025062499.1, WP_005852881.1, WP_025063358.1, WP_025062002.1, WP_025061218.1, WP_025061136.1, WP_025063986.1, WP_025061920.1, WP_025062282.1, WP_025063681.1, WP_025064369.1, WP_025062787.1, WP_025062048.1, WP_025063371.1, WP_025062452.1, WP_025062453.1

Subsystem: Glycerophospholipid metabolism